# RTN4RL2
Organism: Callithrix jacchus

Ligands in cell-cell communication lists:
ADGRB1: listed by ConnectomeDB2025; inferred from the human pair; PMID 30477585
MAG: listed by ConnectomeDB2025; inferred from the human pair; PMID 15673660